Organism: Oryza sativa ssp. indica
Source: MapMan bin assignment (PLAZA 5.0)

Genes assigned to this bin (3):
- OsR498G1119303800.01
- OsR498G1220814400.01
- OsR498G0510420000.01

MapMan bin: RNA processing > mRNA silencing > miRNA pathway > DCL1-HYL1 miRNA biogenesis complex > component HYL1
Identifier: 16.9.2.1.2
Parent bin: RNA processing > mRNA silencing > miRNA pathway > DCL1-HYL1 miRNA biogenesis complex
